IAA biosynthesis VI (via indole-3-acetamide)

Organism: Humulus lupulus var. lupulus
Source: Plant Reactome R-HLP-1119388; GO: obsolete indoleacetic acid biosynthetic process via tryptophan (GO:0009848)

Inferred computationally, by protein orthology, from the curated rice pathway; names of forms and residue numbers follow that pathway's proteins.

Parent pathway: Hormone signaling, transport, and metabolism

Steps:

1. indole acetamide hydrolase/amidase
Reaction: indole-3-acetamide + H2O -> IAA + NH3
Takes place in: cytosol
Catalysed by: Homologues of amidase family protein (LOC_OS04G02754.1), amidase activity (EC 3.5.1.4)
Where:
  IAA = indole-3-acetic acid
  Homologues of amidase family protein (LOC_OS04G02754.1) = any of HUMLU_pri_000917F.g41.t1, HUMLU_pri_000740F.g31.t1

Participating genes (2): HUMLU_pri_000740F.g31.t1, HUMLU_pri_000917F.g41.t1